Reactions with no subsystem in Salinimicrobium xinjiangense DSM 19287
Subsystem of EMBL GEMs Salinimicrobium xinjiangense DSM 19287, a genome-scale metabolic model of Salinimicrobium xinjiangense DSM 19287. It holds 20 reactions and 14 genes.

- 4-Carboxymuconolactone => CO2 + H+ + 5-Oxo-4,5-dihydrofuran-2-acetate in the cytosol. 4 carboxymuconolactone decarboxylase (EC 4.1.1.44), encoded by WP_029037709.1.
- 2 S-Adenosyl-L-methionine + Coproporphyrinogen III + 2 NADPH + 2 Ferredoxin (oxidized form 4:2) => 2 CO2 + 2 5'-Deoxyadenosine + 2 H+ + 2 L-Methionine + 2 NADP+ + Protoporphyrinogen IX + 2 Ferredoxin (reduced form 4:2) in the cytosol. Oxygen Independent coproporphyrinogen-III oxidase, encoded by WP_037373530.1.
- 0.000215957 10-Formyltetrahydrofolate + 0.497466 L-Alanine + 0.000215957 S-Adenosyl-L-methionine + 0.286451 L-Arginine + 0.233442 L-Asparagine + 0.233442 L-Aspartate + 52.4155 ATP + 0.00504062 Calcium + 0.00504062 Chloride + 0.000557809 CoA + 9.68419e-05 Co2+ + 0.129292 CTP + 0.000686609 Cu2+ + 0.0886878 L-Cysteine + 0.0253397 DATP + 0.0261638 DCTP + 0.0261638 DGTP + 0.0253397 DTTP + 0.000215957 FAD + 0.00650293 Fe2+ + 0.00756142 Fe3+ + 0.254849 L-Glutamine + 0.254849 L-Glutamate + 0.59329 Glycine + 0.208303 GTP + 47.0666 H2O + 0.0917461 L-Histidine + 0.281354 L-Isoleucine + 0.189029 Potassium + 0.436303 L-Leucine + 0.332324 L-Lysine + 0.148832 L-Methionine + 0.00840103 Magnesium + 0.000215957 5,10-Methylenetetrahydrofolate + 0.000669178 Mn2+ + 9.68419e-05 Menaquinol 8 + 0.00177318 NAD+ + 0.000432883 NADP+ + 0.179414 L-Phenylalanine + 0.214074 L-Proline + 0.000215957 Pyridoxal 5'-phosphate + 0.000215957 Riboflavin + 0.208977 L-Serine + 0.004201 Sulfate + 0.000215957 5,6,7,8-Tetrahydrofolate + 0.000215957 Thiamine diphosphate + 0.245675 L-Threonine + 0.0550478 L-Tryptophan + 0.133541 L-Tyrosine + 0.0968419 Undecaprenyl-diphospho-N-acetylmuramoyl-(N-acetylglucosamine)-L-ala-D-glu-meso-2,6-diaminopimeloyl-D-ala-D-ala + 0.139553 UTP + 0.409798 L-Valine + 0.000330231 Zinc => 52.2462 ADP + 52.2462 H+ + 52.242 Phosphate + 0.749462 Diphosphate in the cytosol. Biomass reaction, no gene assigned.
- O-Acetyl-L-serine + Thiosulfate => Acetate + S-Sulfo-L-cysteine in the cytosol. CYSS2 (EC 2.5.1.47), encoded by WP_029036862.1.
- L-Glutamate + Mercaptopyruvate => 2-Oxoglutarate + L-Cysteine in the cytosol. Cysteine transaminase irreversible (EC 2.6.1.3), no gene assigned.
- (S)-3-Hydroxydodecanoyl-CoA <=> H2O + Trans Dodec 2 enoyl CoA in the cytosol. 3 hydroxyacyl CoA dehydratase  3 hydroxydodecanoyl CoA, no gene assigned.
- Reduced FMN + NADP+ => FMN + H+ + NADPH in the cytosol. NAD(P)H-flavin oxidoreductase (EC 1.5.1.39), no gene assigned.
- Oxidized glutathione + 2 H2O <=> 2 Reduced glutathione + Hydrogen peroxide in the extracellular space. Glutathione peroxidase, encoded by WP_029036891.1.
- Acetoacetyl-CoA + H+ + NADH <=> NAD+ + S 3 Hydroxybutyryl CoA in the cytosol. 3 hydroxyacyl CoA dehydrogenase  acetoacetyl CoA, encoded by WP_029036582.1 or WP_029037985.1.
- S 3 Hydroxybutyryl CoA <=> Crotonoyl-CoA + H2O in the cytosol. 3 hydroxyacyl CoA dehydratase  3 hydroxybutanoyl CoA, no gene assigned.
- Acetoacetyl-CoA + Acetyl-CoA + H2O => CoA + H+ + Hydroxymethylglutaryl CoA in the cytosol. Hydroxymethylglutaryl CoA synthase (ir) (EC 2.3.3.10), no gene assigned.
- 2 H+ + 2 NADPH + Hydroxymethylglutaryl CoA => CoA + 2 NADP+ + R Mevalonate in the cytosol. Hydroxymethylglutaryl CoA reductase (ir) (EC 1.1.1.34), encoded by WP_029037778.1.
- 5-Formamido-1-(5-phospho-D-ribosyl)imidazole-4-carboxamide => H2O + IMP in the cytosol. IMP cyclohydrolase (EC 3.5.4.10), encoded by WP_029037793.1.
- Nicotinate D-ribonucleotide + Diphosphate <=> H+ + Nicotinate + 5-Phospho-alpha-D-ribose 1-diphosphate in the cytosol. Nicotinate phosphoribosyltransferase, encoded by WP_029036782.1.
- 3-Phospho-D-glyceroyl phosphate + ADP <=> 3-Phospho-D-glycerate + ATP in the cytosol. Phosphoglycerate kinase, encoded by WP_029036370.1.
- 3-Phospho-D-glycerate <=> D-Glycerate 2-phosphate in the cytosol. Phosphoglycerate mutase (EC 5.4.2.12), encoded by WP_029038338.1.
- D-Fructose => D-Glucose in the cytosol. Xylose isomerase (EC 5.3.1.5), encoded by WP_029036531.1.
- H2O + L Cystathionine => 2-Oxobutanoate + L-Cysteine + Ammonium in the cytosol. Cystathionine g lyase, encoded by WP_029038136.1.
- H2O + L Cystathionine => L-Homocysteine + Ammonium + Pyruvate in the cytosol. Cystathionine b lyase, encoded by WP_029037519.1.
- L-Homocysteine + L-Serine => H2O + L Cystathionine in the cytosol. Cystathionine b synthase, no gene assigned.

Genes: WP_029037709.1, WP_037373530.1, WP_029036862.1, WP_029038136.1, WP_029037519.1, WP_029036891.1, WP_029036582.1, WP_029037985.1, WP_029037778.1, WP_029037793.1, WP_029036782.1, WP_029036370.1, WP_029038338.1, WP_029036531.1